RNA biosynthesis > RNA polymerase II-dependent transcription > transcription elongation > SPT6-IWS1 transcription elongation complex > component SPT6
Citrus clementina, MapMan bin assignment (PLAZA 5.0)

Identifier: 15.3.5.4.1
Parent bin: RNA biosynthesis > RNA polymerase II-dependent transcription > transcription elongation > SPT6-IWS1 transcription elongation complex

Genes assigned to this bin (1):
- Ciclev10013566m.g
